# F511_25331 targets

Organism: Dorcoceras hygrometricum
Source: PlantRegMap
Method: promoter motif matches that lie in conserved elements or pass the FunTFBS conservation filter

Targets with a functional binding site (FunTFBS) (27):
F511_12166, F511_08449, F511_21519, F511_00062, F511_01960, F511_06847, F511_31181, F511_12430, F511_42492, F511_39341, F511_09866, F511_30003, F511_06246, F511_03426, F511_33638, F511_17456, F511_24850, F511_31211, F511_03017, F511_21565, F511_41497, F511_15111, F511_07042, F511_18799, F511_31947,
F511_11614, F511_21745

Targets with a motif in a conserved element (84):
F511_41640 F511_01049 F511_36438 F511_07191 F511_21541 F511_26783 F511_15945 F511_11564 F511_11340 F511_27200 F511_38154 F511_40848 F511_17530 F511_00851 F511_29699 F511_31317 F511_04008 F511_08562 F511_35590 F511_00668 F511_24319 F511_31704 F511_03452 F511_07183 F511_16020
F511_34820 F511_07134 F511_11508 F511_10653 F511_20983 F511_24030 F511_35323 F511_02990 F511_32536 F511_20956 F511_02079 F511_32234 F511_04662 F511_26535 F511_35448 F511_12358 F511_21668 F511_19534 F511_34611 F511_32067 F511_02783 F511_24740 F511_37714 F511_24690 F511_29162
F511_18373 F511_29091 F511_34051 F511_28063 F511_08764 F511_41184 F511_18298 F511_21661 F511_04432 F511_27589 F511_09118 F511_10799 F511_00600 F511_40671 F511_22723 F511_31711 F511_18532 F511_15730 F511_13559 F511_16652 F511_33458 F511_32218 F511_23090 F511_12435 F511_39596
F511_21686 F511_15675 F511_26638 F511_17230 F511_29454 F511_21200 F511_21460 F511_17033 F511_03322
